Purine nucleoside salvage in Cohnella nanjingensis

Class: Purine metabolism. Proteins placed by automatic annotation (unreviewed entries).

Member: purine-nucleoside phosphorylase (EC 2.4.2.1). Genes: H7C19_26360 (A0A7X0RV93)
  a purine 2'-deoxy-D-ribonucleoside + phosphate = a purine nucleobase + 2-deoxy-alpha-D-ribose 1-phosphate [RHEA:36431]
